Nucleotides in Sporolactobacillus vineae DSM 21990 SL153
Subsystem of EMBL GEMs Sporolactobacillus vineae DSM 21990 SL153, a genome-scale metabolic model of Sporolactobacillus vineae DSM 21990 SL153. It holds 3 reactions and 3 genes.
The model file names no subsystems; reactions are grouped by the subsystem or pathway that their identifiers have in BiGG, VMH, KEGG or MetaCyc, so a group may be only a fragment of its pathway.

1. Adenylate kinase (d form) (ADKd)
   DAMP + DATP <=> 2 DADP  (cytosol)
   Genes: WP_010632285.1

2. Nucleoside-diphosphate kinase (ATP dIDP) (NDPK10), EC 2.7.4.6
   ATP + DIDP => ADP + DITP  (cytosol)
   Genes: WP_010631661.1

3. Sulfate adenylyltransferase (SADT), EC 2.7.7.4
   ATP + H+ + Sulfate => Adenosine 5'-phosphosulfate + Diphosphate  (cytosol)
   Genes: WP_010630604.1

Genes: WP_010632285.1, WP_010631661.1, WP_010630604.1